Organism: Mucor lusitanicus CBS 277.49. Proteins placed by automatic annotation (unreviewed entries).

Sub-pathway: protein N(6)-(lipoyl)lysine from octanoyl-[acyl-carrier-protein]
Step 2 of 2: lipoyl synthase (EC 2.8.1.8). Genes: MUCCIDRAFT_74424 (A0A162Z046)
  [[Fe-S] cluster scaffold protein carrying a second [4Fe-4S](2+) cluster] + N(6)-octanoyl-L-lysyl-[protein] + 2 oxidized [2Fe-2S]-[ferredoxin] + 2 S-adenosyl-L-methionine + 4 H(+) = [[Fe-S] cluster scaffold protein] + N(6)-[(R)-dihydrolipoyl]-L-lysyl-[protein] + 4 Fe(3+) + 2 hydrogen sulfide + 2 5'-deoxyadenosine + 2 L-methionine + 2 reduced [2Fe-2S]-[ferredoxin] [RHEA:16585]

Not placed at a step:
Other members. Genes: MUCCIDRAFT_122620 (A0A162Q2H9)

Pathway: protein lipoylation via endogenous pathway (protein modification) in Mucor lusitanicus CBS 277.49.
